Organism: Cucumis sativus L.
Source: MapMan bin assignment (PLAZA 5.0)

Genes assigned to this bin (8):
CsaV3_3G021860, CsaV3_3G012150, CsaV3_3G021870, CsaV3_3G022350, CsaV3_6G003610, CsaV3_3G012130, CsaV3_2G012790, CsaV3_4G037610

MapMan bin: Solute transport > carrier-mediated transport > MFS superfamily > phosphate transporter (PHT1)
Identifier: 24.2.2.6
Parent bin: Solute transport > carrier-mediated transport > MFS superfamily
